Organism: Bradyrhizobium canariense. Proteins placed by automatic annotation (unreviewed entries).

Sub-pathway: UDP from UMP (UMPK route)
Step 1 of 1: UMP kinase (EC 2.7.4.22). Genes: pyrH (SAMN05444158_1113, A0A1H1PQK4)
  UMP + ATP = UDP + ADP [RHEA:24400]

Sub-pathway: CTP from UDP
Step 2 of 2: CTP synthase (glutamine hydrolyzing) (EC 6.3.4.2). Genes: pyrG (SAMN05444158_1150, A0A1H1PTZ3)
  UTP + L-glutamine + ATP + H2O = CTP + L-glutamate + ADP + phosphate + 2 H(+) [RHEA:26426]
  UTP + NH4(+) + ATP = CTP + ADP + phosphate + 2 H(+) [RHEA:16597]
  L-glutamine + H2O = L-glutamate + NH4(+) [RHEA:15889]

Pathway: CTP biosynthesis via de novo pathway (pyrimidine metabolism) in Bradyrhizobium canariense.
